MapMan bin: Cell wall organisation > cutin and suberin > cuticular lipid formation
Species: Amborella trichopoda
Database: MapMan bin assignment (PLAZA 5.0)
Identifier: 21.9.1
Parent bin: Cell wall organisation > cutin and suberin
Child terms with annotated genes: Cell wall organisation > cutin and suberin > cuticular lipid formation > fatty acyl omega-hydroxylase (CYP86A) (1); Cell wall organisation > cutin and suberin > cuticular lipid formation > fatty acyl in-chain hydroxylase (1); Cell wall organisation > cutin and suberin > cuticular lipid formation > omega-hydroxy fatty acyl dehydrogenase (1); Cell wall organisation > cutin and suberin > cuticular lipid formation > monoacylglyceryl ester monomer biosynthesis (2); Cell wall organisation > cutin and suberin > cuticular lipid formation > acyl-reduction pathway (2); Cell wall organisation > cutin and suberin > cuticular lipid formation > alkane-forming pathway (9)

Cell wall organisation > cutin and suberin > cuticular lipid formation > fatty acyl omega-hydroxylase (CYP86A) (1):
ATR0680G224

Cell wall organisation > cutin and suberin > cuticular lipid formation > fatty acyl in-chain hydroxylase (1):
- ATR0820G270

Cell wall organisation > cutin and suberin > cuticular lipid formation > omega-hydroxy fatty acyl dehydrogenase (1):
ATR0789G125

Cell wall organisation > cutin and suberin > cuticular lipid formation > monoacylglyceryl ester monomer biosynthesis (2):
- ATR0559G050
- ATR0680G323

Cell wall organisation > cutin and suberin > cuticular lipid formation > acyl-reduction pathway (2):
- ATR0602G035
- ATR0820G170

Cell wall organisation > cutin and suberin > cuticular lipid formation > alkane-forming pathway (9):
ATR0068G079 ATR0215G021 ATR0580G185 ATR0620G032 ATR0736G012 ATR0736G159 ATR0743G095 ATR0827G177 ATR1149G009
